# Bacterial secretion system - Myroides odoratus
KEGG pathway moa03070
Organism: Myroides odoratus (Prokaryotes > Bacteria > Bacteroidota > Myroides)
Derived from the reference map by orthology, which does not show that the pathway is active here.
Class: Environmental Information Processing > Membrane transport

[Genes]
I6I89_05485: TolC family protein [K12340]
I6I89_14100: TolC family protein [K12340]
I6I89_18065: TolC family protein [K12340]
I6I89_14445: TolC family protein [K12340]
secDF (I6I89_05250): protein translocase subunit SecDF [K12257]
secE (I6I89_00685): preprotein translocase subunit SecE [K03073]
secG (I6I89_00345): preprotein translocase subunit SecG [K03075]
secY (I6I89_01000): preprotein translocase subunit SecY [K03076]
yajC (I6I89_12665): preprotein translocase subunit YajC [K03210]
yidC (I6I89_06700): membrane protein insertase YidC [K03217]
secA (I6I89_03015): preprotein translocase subunit SecA [K03070; EC 7.4.2.8]
ftsY (I6I89_13075): signal recognition particle-docking protein FtsY [K03110]
ffh (I6I89_12190): signal recognition particle protein [K03106; EC 3.6.5.4]
I6I89_04815: twin-arginine translocase TatA/TatE family subunit [K03116]
I6I89_16925: twin-arginine translocase TatA/TatE family subunit [K03116]
I6I89_00025: twin-arginine translocase TatA/TatE family subunit [K03116]
tatC (I6I89_02150): twin-arginine translocase subunit TatC [K03118]
I6I89_10015: twin-arginine translocase subunit TatC [K03118]
